Proteasome - Conger conger (European conger)
KEGG pathway ccog03050
Organism: Conger conger (European conger) (Eukaryotes > Animals > Fishes > other Teleostei)
Derived from the reference map by orthology, which does not show that the pathway is active here.
Class: Genetic Information Processing > Folding, sorting and degradation

## Genes
psma1 (133111571): 20S proteasome subunit alpha 6 [K02725; EC 3.4.25.1]
psma2a (133123713): 20S proteasome subunit alpha 2 [K02726; EC 3.4.25.1]
133136314: 20S proteasome subunit alpha 2 [K02726; EC 3.4.25.1]
psma3 (133126813): 20S proteasome subunit alpha 7 [K02727; EC 3.4.25.1]
psma4 (133111990): 20S proteasome subunit alpha 3 [K02728; EC 3.4.25.1]
psma5 (133109530): 20S proteasome subunit alpha 5 [K02729; EC 3.4.25.1]
psma6a (133130676): proteasome subunit alpha type-6a [K02730; EC 3.4.25.1]
psmb1 (133118237): 20S proteasome subunit beta 6 [K02732; EC 3.4.25.1]
psmb2 (133137962): 20S proteasome subunit beta 4 [K02734; EC 3.4.25.1]
psmb3 (133121710): 20S proteasome subunit beta 3 [K02735; EC 3.4.25.1]
psmb4 (133137066): 20S proteasome subunit beta 7 [K02736; EC 3.4.25.1]
psmb5 (133137946): 20S proteasome subunit beta 5 [K02737; EC 3.4.25.1]
psmb6 (133123862): 20S proteasome subunit beta 1 [K02738; EC 3.4.25.1]
psmb12 (133136494): 20S proteasome subunit beta 1 [K02738; EC 3.4.25.1]
psmb13a (133136493): 20S proteasome subunit beta 2 [K02739; EC 3.4.25.1]
psmb10 (133137205): 20S proteasome subunit beta 2 [K02739; EC 3.4.25.1]
psmb7 (133142015): 20S proteasome subunit beta 2 [K02739; EC 3.4.25.1]
psmb8a (133136794): 20S proteasome subunit beta 8 [K02740; EC 3.4.25.1]
psmb9a (133136792): 20S proteasome subunit beta 9 [K02741; EC 3.4.25.1]
psmd2 (133108521): 26S proteasome regulatory subunit N1 [K03028]
133130089: 26S proteasome regulatory subunit N10 [K03029]
psmd4a (133136802): 26S proteasome regulatory subunit N10 [K03029]
psmd14 (133124981): 26S proteasome regulatory subunit N11 [K03030]
psmd8 (133107939): 26S proteasome regulatory subunit N12 [K03031]
133132926: 26S proteasome regulatory subunit N12 [K03031]
psmd1 (133126839): 26S proteasome regulatory subunit N2 [K03032]
133115251: 26S proteasome non-ATPase regulatory subunit 3-like [K03033]
psmd12 (133121724): 26S proteasome regulatory subunit N5 [K03035]
psmd6 (133109809): 26S proteasome regulatory subunit N7 [K03037]
133111596: 26S proteasome non-ATPase regulatory subunit 7-like [K03038]
133131322: 26S proteasome non-ATPase regulatory subunit 7 [K03038]
psmd13 (133111402): 26S proteasome regulatory subunit N9 [K03039]
psmc2 (133134916): 26S proteasome regulatory subunit T1 [K03061]
133128784: 26S proteasome regulatory subunit 4 [K03062]
psmc4 (133141261): 26S proteasome regulatory subunit T3 [K03063]
psmc6 (133122521): 26S proteasome regulatory subunit T4 [K03064]
psmc3 (133131275): 26S proteasome regulatory subunit T5 [K03065]
psmc5 (133121520): 26S proteasome regulatory subunit T6 [K03066]
ifng1 (133119270): interferon gamma [K04687]
adrm1 (133138798): 26S proteasome regulatory subunit N13 [K06691]
psmd9 (133140800): 26S proteasome regulatory subunit N4 [K06693]
psme1 (133126876): proteasome activator subunit 1 (PA28 alpha) [K06696]
psme3 (133122058): proteasome activator subunit 3 (PA28 gamma) [K06698]
psme4a (133118113): proteasome activator subunit 4 [K06699]
psme4b (133122531): proteasome activator subunit 4 [K06699]
psmf1 (133110213): proteasome inhibitor subunit 1 (PI31) [K06700]
sem1 (133138028): 26 proteasome complex subunit DSS1 [K10881]
133136732: 20S proteasome subunit beta 11 [K11598; EC 3.4.25.1]
pomp (133127029): proteasome maturation protein [K11599]
